Siroheme biosynthesis in Paraburkholderia ultramafica

Class: Porphyrin-containing compound metabolism. Proteins placed by automatic annotation (unreviewed entries).

Other members. Genes: sumT_1 (LMG28614_00947, A0A6S7AWC9), sumT_2 (LMG28614_03204, A0A6S7B7R9), cysG_2 (LMG28614_05859, A0A6S7DEZ7)
